Organism: Rhabdobacter roseus. Proteins placed by automatic annotation (unreviewed entries).

Sub-pathway: 5-aminolevulinate from L-glutamyl-tRNA(Glu)
Step 1 of 2: glutamyl-tRNA reductase (EC 1.2.1.70). Genes: hemA (HNQ92_002335, A0A840TRL0)
  (S)-4-amino-5-oxopentanoate + tRNA(Glu) + NADP(+) = L-glutamyl-tRNA(Glu) + NADPH + H(+) [RHEA:12344]
Step 2 of 2: glutamate-1-semialdehyde 2,1-aminomutase (EC 5.4.3.8). Genes: hemL (HNQ92_001769, A0A840TQY0)
  (S)-4-amino-5-oxopentanoate = 5-aminolevulinate [RHEA:14265]

Sub-pathway: coproporphyrinogen-III from 5-aminolevulinate
Step 1 of 4: porphobilinogen synthase (EC 4.2.1.24). Genes: HNQ92_004852 (A0A840TRY3)
  2 5-aminolevulinate = porphobilinogen + 2 H2O + H(+) [RHEA:24064]
Step 4 of 4: uroporphyrinogen decarboxylase (EC 4.1.1.37). Genes: hemE (HNQ92_005488, A0A840TWL7)
  uroporphyrinogen III + 4 H(+) = coproporphyrinogen III + 4 CO2 [RHEA:19865]

Sub-pathway: protoporphyrinogen-IX from coproporphyrinogen-III (AdoMet route)
Step 1 of 1: coproporphyrinogen dehydrogenase (EC 1.3.98.3). Genes: HNQ92_000898 (A0A840TLX7)
  coproporphyrinogen III + 2 S-adenosyl-L-methionine = protoporphyrinogen IX + 2 5'-deoxyadenosine + 2 L-methionine + 2 CO2 [RHEA:15425]

Sub-pathway: protoporphyrin-IX from protoporphyrinogen-IX
Step 1 of 1. Genes: HNQ92_002867 (A0A840TYK0)
  protoporphyrinogen IX + 3 A = protoporphyrin IX + 3 AH2 [RHEA:62000]

Pathway: protoporphyrin-IX biosynthesis (porphyrin-containing compound metabolism) in Rhabdobacter roseus.
